Organism: Parolsenella catena. Proteins placed by automatic annotation (unreviewed entries).

Sub-pathway: dimethylallyl diphosphate from (2E)-4-hydroxy-3-methylbutenyl diphosphate
Step 1 of 1: 4-hydroxy-3-methylbut-2-enyl diphosphate reductase (EC 1.17.7.4). Genes: ispH (Pcatena_08050, A0A3G9JXR3)
  isopentenyl diphosphate + 2 oxidized [2Fe-2S]-[ferredoxin] + H2O = (2E)-4-hydroxy-3-methylbut-2-enyl diphosphate + 2 reduced [2Fe-2S]-[ferredoxin] + 2 H(+) [RHEA:24488]
  dimethylallyl diphosphate + 2 oxidized [2Fe-2S]-[ferredoxin] + H2O = (2E)-4-hydroxy-3-methylbut-2-enyl diphosphate + 2 reduced [2Fe-2S]-[ferredoxin] + 2 H(+) [RHEA:24825]

Pathway: dimethylallyl diphosphate biosynthesis (isoprenoid biosynthesis) in Parolsenella catena.
